Pyridoxal phosphate biosynthesis in Allorhizobium ampelinum S4

Genome GCF_000016285.1 (Alphaproteobacteria); 6 of 8 orthologous groups present.

- PdxB, 4-phosphoerythronate dehydrogenase (COG1052; EC 1.1.1.290): AVI_RS01290 (WP_012654736.1, 334 aa), AVI_RS14970 (WP_015917141.1, 319 aa), AVI_RS17530 (WP_012653471.1, 315 aa)
- dxs, Deoxyxylulose-5-phosphate synthase (COG1154; EC 2.2.1.7): AVI_RS03985 (WP_015915129.1, 639 aa)
- pdxA, 4-hydroxy-L-threonine phosphate dehydrogenase PdxA (COG1995; EC 1.1.1.262): AVI_RS06030 (WP_015915524.1, 346 aa)
- pdxJ, Pyridoxine 5'-phosphate synthase PdxJ (COG0854; EC 2.6.99.2): AVI_RS11035 (WP_015916435.1, 250 aa)
- pdxK, Pyridoxal/pyridoxine/pyridoxamine kinase (COG2240; EC 2.7.1.35): AVI_RS17280 (WP_015917582.1, 292 aa)
- pdxH, Pyridoxine/pyridoxamine 5'-phosphate oxidase (COG0259; EC 1.4.3.5): AVI_RS04090 (WP_015915150.1, 206 aa)
Not found in this genome: SNZ1 (COG0214), SNZ2 (COG0311)
